Organism: Miscanthus sinensis
Source: MapMan bin assignment (PLAZA 5.0)

Enzyme (6):
Misin02G342200, Misin04G397600, Misin16G177000, Misin17G168500, MisinT263900, MisinT264000

Hydration enzyme (3):
Misin04G131300, Misin07G272600, Misin09G099400

2-oxidase (10):
Misin16G226100 Misin17G239700 MisinT339800 Misin16G088000 Misin07G177000 Misin05G278500 Misin16G199700 Misin17G203000 Misin06G267400 Misin06G136400

MapMan bin: Phytohormone action > gibberellin > modification and degradation
Identifier: 11.6.3
Parent bin: Phytohormone action > gibberellin
Child terms with annotated genes: Phytohormone action > gibberellin > modification and degradation > gibberellin modification enzyme (ELA) (6); Phytohormone action > gibberellin > modification and degradation > gibberellin-A12 hydration enzyme (GAS2) (3); Phytohormone action > gibberellin > modification and degradation > gibberellin 2-oxidase (Ga2-Ox) (10)
